L-serine biosynthesis in Ornatilinea apprima

Class: Amino-acid biosynthesis. Proteins placed by automatic annotation (unreviewed entries).

Sub-pathway: L-serine from 3-phospho-D-glycerate
Step 2 of 3: phosphoserine transaminase (EC 2.6.1.52). Genes: serC (ADN00_07440, A0A0P6X5F9)
  O-phospho-L-serine + 2-oxoglutarate = 3-phosphooxypyruvate + L-glutamate [RHEA:14329]
  4-(phosphooxy)-L-threonine + 2-oxoglutarate = (R)-3-hydroxy-2-oxo-4-phosphooxybutanoate + L-glutamate [RHEA:16573]
